Protein pupylation in Janibacter indicus

Class: Protein modification. Proteins placed by automatic annotation (unreviewed entries).

Other members. Genes: pafA (ASJ30_07870, A0A1L3MGU4)
